One subsystem of KBase model GCF_001010805.1, a genome-scale metabolic model of Spongiibacter sp. IMCC21906: 4 reactions and 3 genes.
The model file names no subsystems; reactions are grouped by the subsystem or pathway that their identifiers have in BiGG, VMH, KEGG or MetaCyc, so a group may be only a fragment of its pathway.

1. AMP,sulfite:thioredoxin-disulfide oxidoreductase(adenosine-5'-phosphosulfate-forming), EC 1.8.4.10
   APS + trdrd → AMP + H+ + Sulfite + trdox  (cytosol)
   Genes: IMCC21906_RS08850
   KEGG R07176

2. thiosulfate:cyanide sulfurtranserase, EC 2.8.1.1
   HCN + H2S2O3 ⇌ H+ + Sulfite + Thiocyanate  (cytosol)
   Genes: IMCC21906_RS13760
   KEGG R01931

3. hydrogen-sulfide:NADP+ oxidoreductase, EC 1.8.1.2, 1.8.2.2
   3 H2O + 3 NADP + H2S ⇌ 3 NADPH + 3 H+ + Sulfite  (cytosol)
   Genes: IMCC21906_RS10495
   KEGG R00858

4. adenosine 3',5'-bisphosphate,sulfite:oxidized-thioredoxin oxidoreductase (3'-phosphoadenosine-5'-phosphosulfate -forming), EC 1.8.4.8
   3-phosphoadenylylsulfate + trdrd → Adenosine 3-5-bisphosphate + H+ + Sulfite + trdox  (cytosol)
   Genes: IMCC21906_RS08850
   KEGG R02021

Genes: IMCC21906_RS08850, IMCC21906_RS13760, IMCC21906_RS10495

Subsystem: Sulfur metabolism